Folate biosynthesis in Dorea formicigenerans ATCC 27755

Genome GCF_025150245.1 (Clostridia); 7 of 9 orthologous groups present.

- FolE, GTP cyclohydrolase I (COG0302; EC 3.5.4.16): NQ560_RS12275 (WP_005333701.1, 185 aa)
  GTP + H2O = 7,8-dihydroneopterin 3'-triphosphate + formate + H(+)
- NIF3, GTP cyclohydrolase II (COG0327; EC 3.5.4.16): NQ560_RS09000 (WP_005331188.1, 270 aa)
  GTP + H2O = 7,8-dihydroneopterin 3'-triphosphate + formate + H(+)
- FolB, Dihydroneopterin aldolase (COG1539; EC 4.1.2.25): NQ560_RS12260 (WP_005333706.1, 274 aa)
  7,8-dihydroneopterin = 6-hydroxymethyl-7,8-dihydropterin + glycolaldehyde
- FolK, 7,8-dihydro-6-hydroxymethylpterin-pyrophosphokinase (COG0801; EC 2.7.6.3): NQ560_RS12260 (WP_005333706.1, 274 aa)
  6-hydroxymethyl-7,8-dihydropterin + ATP = (7,8-dihydropterin-6-yl)methyl diphosphate + AMP + H(+)
- FolP, Dihydropteroate synthase (COG0294; EC 2.5.1.15): NQ560_RS12265 (WP_005333704.1, 271 aa)
  (7,8-dihydropterin-6-yl)methyl diphosphate + 4-aminobenzoate = 7,8-dihydropteroate + diphosphate
- FolC, Folylpolyglutamate synthase/Dihydrofolate synthase (COG0285; EC 6.3.2.12;EC 6.3.2.17): NQ560_RS01585 (WP_005332467.1, 439 aa), NQ560_RS12280 (WP_005333699.1, 437 aa)
  7,8-dihydropteroate + L-glutamate + ATP = 7,8-dihydrofolate + ADP + phosphate + H(+); (6S)-5,6,7,8-tetrahydrofolyl-(gamma-L-Glu)(n) + L-glutamate + ATP = (6S)-5,6,7,8-tetrahydrofolyl-(gamma-L-Glu)(n+1) + ADP + phosphate + H(+)
- FolA, Dihydrofolate reductase (COG0262; EC 1.5.1.3): NQ560_RS06360 (WP_005331567.1, 163 aa)
  (6S)-5,6,7,8-tetrahydrofolate + NADP(+) = 7,8-dihydrofolate + NADPH + H(+)
Not found in this genome: FolE2 (COG1469), PhoA (COG1785)
